Organism: Trifolium pratense
Source: MapMan bin assignment (PLAZA 5.0)

Receptor protein (6):
TPR.G10258, TPR.G15866, TPR.G26450, TPR.G34112, TPR.G6997, TPR.G9631

Receptor regulatory factor (3):
TPR.G13015, TPR.G13078, TPR.G2347

Receptor regulatory factor (2):
TPR.G23301 TPR.G35554

Modulator (3):
TPR.G13806, TPR.G1468, TPR.G32735

Transducer EIN2 kinase (1):
TPR.G5675

Transducer (1):
TPR.G16043

EIN2-stabilizing factor (1):
TPR.G29756

Transducer (8):
TPR.G5087, TPR.G18848, TPR.G22218, TPR.G12198, TPR.G1510, TPR.G36367, TPR.G2217, TPR.G33784

EIN3-substrate-adaptor of SCF ubiquitin protein ligase complex (4):
TPR.G3137, TPR.G26475, TPR.G15644, TPR.G20941

MapMan bin: Phytohormone action > ethylene > perception and signal transduction
Identifier: 11.5.2
Parent bin: Phytohormone action > ethylene
Child terms with annotated genes: Phytohormone action > ethylene > perception and signal transduction > receptor protein (ETR/ERS) (6); Phytohormone action > ethylene > perception and signal transduction > receptor regulatory factor (RTE/RTH) (3); Phytohormone action > ethylene > perception and signal transduction > receptor regulatory factor (TRP1) (2); Phytohormone action > ethylene > perception and signal transduction > signal modulator (ARGOS) (3); Phytohormone action > ethylene > perception and signal transduction > signal transducer EIN2 kinase (CTR1) (1); Phytohormone action > ethylene > perception and signal transduction > signal transducer (EIN2) (1); Phytohormone action > ethylene > perception and signal transduction > EIN2-stabilizing factor (MHZ3) (1); Phytohormone action > ethylene > perception and signal transduction > signal transducer (EIN3/EIL) (8); Phytohormone action > ethylene > perception and signal transduction > EIN3-substrate-adaptor of SCF ubiquitin protein ligase complex (EBF) (4)
